Pathway: Tyrosine metabolism - Corynebacterium deserti
KEGG pathway cdx00350
Organism: Corynebacterium deserti (Prokaryotes > Bacteria > Actinomycetota > Corynebacterium)
Projected from a reference pathway through KEGG orthologs, so not all of it need apply to this organism.
Class: Metabolism > Amino acid metabolism

Reactions:
  L-Tyrosine <=> 3-(4-Hydroxyphenyl)pyruvate. L-Tyrosine + 2-Oxoglutarate <=> 3-(4-Hydroxyphenyl)pyruvate + L-Glutamate (R00734, EC 2.6.1.9). Catalysed by histidinol-phosphate aminotransferase: pat (CDES_01230), hisC (CDES_09480).
  2,5-Dihydroxybenzoate => Maleylpyruvate. 2,5-Dihydroxybenzoate + Oxygen <=> Maleylpyruvate (R02656, EC 1.13.11.4). Catalysed by gentisate 1,2-dioxygenase: CDES_13710.
  Maleylpyruvate <=> 3-Fumarylpyruvate (R03868, EC 5.2.1.4). Catalysed by maleylpyruvate isomerase: CDES_13700.
  3-Fumarylpyruvate => Pyruvate + Fumarate. 3-Fumarylpyruvate + H2O <=> Fumarate + Pyruvate (R01085, EC 3.7.1.5). Catalysed by acylpyruvate hydrolase: CDES_09445, CDES_13705.
  Succinate semialdehyde => Succinate. Succinate semialdehyde + NAD+ + H2O <=> Succinate + NADH + H+ (R00713, EC 1.2.1.16). Catalysed by succinate-semialdehyde dehydrogenase / glutarate-semialdehyde dehydrogenase: gabD (CDES_02585), CDES_04295, gabD2 (CDES_12240).
  Succinate semialdehyde => Succinate. Succinate semialdehyde + NADP+ + H2O <=> Succinate + NADPH + H+ (R00714, EC 1.2.1.16, 1.2.1.79). Catalysed by succinate-semialdehyde dehydrogenase / glutarate-semialdehyde dehydrogenase: gabD, CDES_04295, gabD2.
  3,4-Dihydroxyphenylethyleneglycol <=> 3,4-Dihydroxymandelaldehyde. 3,4-Dihydroxyphenylethyleneglycol + NAD+ <=> 3,4-Dihydroxymandelaldehyde + NADH + H+ (R04880, EC 1.1.1.1). Catalysed by alcohol dehydrogenase, propanol-preferring: adh (CDES_12580).
